Organism: Vaccinium macrocarpon
Source: MapMan bin assignment (PLAZA 5.0)

Genes assigned to this bin (1):
- vmacro12852

MapMan bin: Secondary metabolism > terpenoids > carotenoid biosynthesis > xanthophylls > violaxanthin de-epoxidase (VDE)
Identifier: 9.1.6.2.2
Parent bin: Secondary metabolism > terpenoids > carotenoid biosynthesis > xanthophylls
